phosphatidylcholine acyl editing

Organism: Brassica rapa FPsc
Source: Brapa_FPscCyc table of 20180702 (computationally predicted pathway/genome database)

Identifier: PWY-6803
Pathway class: Fatty Acid and Lipid Biosynthesis
Linked pathways: a long-chain fatty acyl-CoA -> diacylglycerol and triacylglycerol biosynthesis; an acyl-CoA -> diacylglycerol and triacylglycerol biosynthesis
Evidence in the reference record: computational

Summary (from the reference record of this pathway):
Triacyglycerols (TAG) from vegetable oils are a major source of essential fatty acids in human diet, namely polyunsaturated fatty acids (PUFA) linoleate (18:2) and linolenate (18:3). In oilseeds, TAG is synthesized via the Kennedy pathway, where the precursor diacylglycerol (DAG) is de novo synthesized from glycerol-3-phosphate. In addition to the Kennedy pathway, there are several other paths supplying DAG for TAG biosynthesis during seed development in plants [PMID 19329563]. They involve a reverse activity of CDP-choline:1,2-diacylglycerol cholinephosphotransferas, and/or a novel enzyme phosphatidylcholine:diacylglycerol cholinephosphotransferase. Since further desaturation of 18:1 to form 18:2 and 18:3 occurs mainly in phosphatidylcholine (PC), these alternative paths can provide PC-derived DAG species which are enriched in PUFA for TAG synthesis. Further more, an acyl editing (acyl exchange) mechanism also exists that can further enrich PUFA in oilseed TAG [PMID 19329563]. Acyl exchange between acyl-CoA and PC has been detected in a number of plant species including microsomal preparations of developing safflower cotyledons [PMID 6497849] and developing soybean embryos [PMID 19329563]. Further experiments are required to reveal whether a reverse activity of acyl-CoA:lysophosphatidylcholine acyltransferase (LPCAT, 2.3.1.23) or a phospholipase A (3.1.1.4, 3.1.1.32), or both are involved in acyl-CoA and lysophosphatidylcholine generation [PMID 19329563]. In either case, PC-derived acyl-CoAs, which are rich in PUFA, can feed into the Kennedy pathway for TAG synthesis. Lysophosphatidylcholines can be converted back to PC to replenish the PC pool by the forward reaction of 2.3.1.23. In addition, in the forward reaction de novo synthesized acyl-CoAs can be incorporated into PC.

Reactions in order:
1. a phosphatidylcholine + H2O => a 1-lysophosphatidylcholine + a fatty acid + H+ (EC 3.1.1.32; PHOSPHOLIPASE-A1-RXN)
   enzyme: 1-lysophosphatidylcholine acylhydrolase, encoded by Brara.A00968, Brara.A01073, Brara.A01852, Brara.C01588, Brara.C01622, Brara.C04527, Brara.D01824, Brara.D02592, Brara.E00317, Brara.E00462, Brara.E01200, Brara.E01254, Brara.E03520, Brara.F00254, Brara.G00738, Brara.H00959, Brara.H02214, Brara.H02967, Brara.I01486, Brara.I02818, Brara.I03237, Brara.I05185, Brara.J00399, Brara.J00424, Brara.J00468, Brara.K01780
2. a phosphatidylcholine + H2O => a 2-lysophosphatidylcholine + a fatty acid + H+ (EC 3.1.1.4; PHOSPHOLIPASE-A2-RXN)
   enzyme: phosphatidylcholine 2-acylhydrolase, encoded by Brara.A00169, Brara.A00170, Brara.A00171, Brara.A00761, Brara.A00784, Brara.A00815, Brara.C02006, Brara.C02495, Brara.D00021, Brara.E00640, Brara.E01487, Brara.G00078, Brara.G01651, Brara.G02024, Brara.H01441, Brara.I01132, Brara.I03760, Brara.I04375, Brara.K01280, Brara.K01281
3. a phosphatidylcholine + coenzyme A <=> an acyl-CoA + a 2-lysophosphatidylcholine (EC 2.3.1.23; 2.3.1.23-RXN)
   enzyme: 1-acylglycerophosphocholine O-acyltransferase, encoded by Brara.B02337, Brara.C03105, Brara.F00843, Brara.G03604, Brara.I01412, Brara.I05515, Brara.J00227
   follows step 1
4. a long-chain fatty acid + coenzyme A + ATP => a long-chain fatty acyl-CoA + diphosphate + AMP (EC 6.2.1.3; RXN-7904)
   enzyme: acyl-CoA synthetase, encoded by Brara.A01389, Brara.A03074, Brara.B02745, Brara.C03135, Brara.C04007, Brara.D02836, Brara.E00062, Brara.E01703, Brara.E02536, Brara.E03323, Brara.F02856, Brara.G02142, Brara.I01196, Brara.I01297, Brara.I02551
   enzyme: long-chain-fatty-acid--CoA ligase, encoded by Brara.K01290, Brara.F01464, Brara.E02478, Brara.B01633, Brara.A03665
   follows step 2, 1

Genes (73): Brara.A00968, Brara.A01073, Brara.A01852, Brara.C01588, Brara.C01622, Brara.C04527, Brara.D01824, Brara.D02592, Brara.E00317, Brara.E00462, Brara.E01200, Brara.E01254, Brara.E03520, Brara.F00254, Brara.G00738, Brara.H00959, Brara.H02214, Brara.H02967, Brara.I01486, Brara.I02818, Brara.I03237, Brara.I05185, Brara.J00399, Brara.J00424, Brara.J00468, Brara.K01780, Brara.A00169, Brara.A00170, Brara.A00171, Brara.A00761, Brara.A00784, Brara.A00815, Brara.C02006, Brara.C02495, Brara.D00021, Brara.E00640, Brara.E01487, Brara.G00078, Brara.G01651, Brara.G02024, Brara.H01441, Brara.I01132, Brara.I03760, Brara.I04375, Brara.K01280, Brara.K01281, Brara.B02337, Brara.C03105, Brara.F00843, Brara.G03604, Brara.I01412, Brara.I05515, Brara.J00227, Brara.A01389, Brara.A03074, Brara.B02745, Brara.C03135, Brara.C04007, Brara.D02836, Brara.E00062, Brara.E01703, Brara.E02536, Brara.E03323, Brara.F02856, Brara.G02142, Brara.I01196, Brara.I01297, Brara.I02551, Brara.K01290, Brara.F01464, Brara.E02478, Brara.B01633, Brara.A03665
